Organism: Ceratophyllum demersum
Source: MapMan bin assignment (PLAZA 5.0)

Guanylyltransferase (1):
CDE06G2407

MapMan bin: RNA processing > RNA modification > histidine-tRNA maturation
Identifier: 16.5.10
Parent bin: RNA processing > RNA modification
Child terms with annotated genes: RNA processing > RNA modification > histidine-tRNA maturation > histidine-tRNA guanylyltransferase (ICA) (1)
